IMP biosynthesis via salvage pathway in Microvirga makkahensis

Class: Purine metabolism. Proteins placed by automatic annotation (unreviewed entries).

Sub-pathway: IMP from hypoxanthine
Step 1 of 1: hypoxanthine phosphoribosyltransferase (EC 2.4.2.8). Genes: hpt (GR328_07600, A0A7X3MQE9)
  GMP + diphosphate = guanine + 5-phospho-alpha-D-ribose 1-diphosphate [RHEA:25424]
  IMP + diphosphate = hypoxanthine + 5-phospho-alpha-D-ribose 1-diphosphate [RHEA:17973]
